L-homocysteine biosynthesis in Pseudomonas silesiensis

Class: Amino-acid biosynthesis. Proteins placed by automatic annotation (unreviewed entries).

Sub-pathway: L-homocysteine from S-adenosyl-L-homocysteine
Step 1 of 1: adenosylhomocysteinase (EC 3.13.2.1). Genes: PMA3_28255 (A0A191Z0X8)
  S-adenosyl-L-homocysteine + H2O = L-homocysteine + adenosine [RHEA:21708]
